RNA processing > RNA modification > dihydrouridylation
Schrenkiella parvula, MapMan bin assignment (PLAZA 5.0)

Identifier: 16.5.4
Parent bin: RNA processing > RNA modification
Child terms with annotated genes: RNA processing > RNA modification > dihydrouridylation > tRNA dihydrouridine synthase (5)

RNA processing > RNA modification > dihydrouridylation > tRNA dihydrouridine synthase (5):
Sp2g18450, Sp2g29450, Sp5g12460, Sp5g26390, Sp7g36950
